UTP and CTP dephosphorylation I

Organism: Capsella grandiflora
Source: CgrandifloraCyc enzyme list, placed on PMN pathways by enzyme name (computationally predicted pathway/genome database)

Reaction steps:
1. 2 H2O + UTP => 2 H+ + 2 phosphate + UMP (EC 3.6.1.5; RXN-12199)
   no enzyme is linked to this step in the database
2. UMP + H2O => uridine + phosphate (EC 3.1.3.5; RXN-14025)
   no enzyme is linked to this step in the database
3. 2 H2O + CTP => 2 H+ + 2 phosphate + CMP (EC 3.6.1.5; RXN-12200)
   no enzyme is linked to this step in the database
4. CMP + H2O => cytidine + phosphate (EC 3.1.3.91, 3.1.3.5; RXN-14026)
   enzyme: CMP phosphatase, encoded by Cagra.2692s0026
5. ATP + UTP + L-glutamine + H2O => 2 H+ + ADP + phosphate + CTP + L-glutamate (EC 6.3.4.2; CTPSYN-RXN)
   enzyme: CTP synthetase, encoded by Cagra.5641s0031, Cagra.0753s0026, Cagra.7519s0001, Cagra.1508s0116, Cagra.4169s0001

Genes (6): Cagra.2692s0026, Cagra.5641s0031, Cagra.0753s0026, Cagra.7519s0001, Cagra.1508s0116, Cagra.4169s0001

Identifier: PWY-7185
Synonyms: pyrimidine nucleotides dephosphorylation
Pathway class: UTP and CTP Dephosphorylation
Linked pathways: UTP -> superpathway of pyrimidine ribonucleotides de novo biosynthesis
Evidence in the reference record: computational

Summary (from the reference record of this pathway):
General Background The de novo pathway of pyrimidine nucleotide synthesis produces only the uridine ribonucleotide UMP. All other ribo- and deoxyribonucleotides have to be derived from that nucleotide. Neither UMP nor UDP can be directly converted to CMP or CDP, respectively. The only uridine-based nucleotide that can be converted to a cytidine-based nucleotide is the triphosphate form UTP. Thus the conversion of uridine-based nucleotides to cytidine-based nucleotides involves the phosphorylation of the de novo-synthesized UMP to UTP and its conversion to CTP (see UTP and CTP de novo biosynthesis). Since the mono- and diphosphate forms are essential for protein and lipid glycosylation reactions (for example, in compounds such as CDP-glycerol and CMP-3-deoxy-β-D-manno-octulosonate), nucleotide triphosphates need to be dephosphorylated to the mono- and diphosphate forms. There are many enzymes that catalyze phosphorylation, dephosphorylation, and amination of pyrimidine nucleotides, and these enzymes are often restricted to specific taxonomic groups. Thus, several pathway variants exist in MetaCyc to describe these transformations. About This Pathway This pathway is predicted to occur only in eukaryotes and thermophilic bacteria and archaea, since one of its key enzymes, EC 3.6.1.15, nucleoside-triphosphatase, is not present in mesophilic bacteria (note that in this pathway display, the reactions of this enzyme are actually labeled as [EC 3.6.1.5]). This enzyme removes the terminal phosphate group from nucleoside triphosphates, generating the corresponding diphophates. Even though the enzymes EC 6.3.4.2, CTP synthase (glutamine hydrolysing), CTP synthase, and EC 3.1.3.5, 5′-nucleotidase, 5′-nucleotidase, have not been studied in plants at this time, they are predicted to function in them [PMID 16669783].
